Hopanoid biosynthesis in Actinomadura rubteroloni

Class: Secondary metabolite biosynthesis. Proteins placed by automatic annotation (unreviewed entries).

Other members. Genes: shc_2 (BTM25_46270, A0A2P4UEI8), shc_1 (BTM25_17520, A0A2P4UQN0)
